Formaldehyde degradation in Bradyrhizobium betae

Class: One-carbon metabolism. Proteins placed by automatic annotation (unreviewed entries).

Sub-pathway: formate from formaldehyde (glutathione route)
Step 1 of 3: S-(hydroxymethyl)glutathione synthase (EC 4.4.1.22). Genes: gfa (B5V03_33480, A0A4Q1UQY5)
  S-(hydroxymethyl)glutathione = glutathione + formaldehyde [RHEA:22488]
